A KEGG organism pathway
Organism: Halichoeres trimaculatus (threespot wrasse) (Eukaryotes > Animals > Fishes > other Teleostei)
Genes are placed on KEGG's reference pathway by orthology. The organism may not use every step.
Only part of this genome's gene assignments is listed here.

Reaction sequence 1 (genes listed for only part of it)
Step 1: Dolichyl phosphate D-mannose + [Protein]-L-serine => (Man)1 (Ser/Thr)1. Dolichyl phosphate D-mannose + [Protein]-L-serine <=> Dolichyl phosphate + G13027 (R07620, EC 2.4.1.109). Catalysed by dolichyl-phosphate-mannose-protein mannosyltransferase: pomt1 (141791044), pomt2 (141807068).
Step 2: (Man)1 (Ser/Thr)1 => (GlcNAc)1 (Man)1 (Ser/Thr)1. UDP-N-acetyl-D-glucosamine + G13027 <=> UDP + G13087 (R11407, EC 2.4.1.312). Catalysed by protein O-mannose beta-1,4-N-acetylglucosaminyltransferase: pomgnt2 (141801197).
Step 3: (GlcNAc)1 (Man)1 (Ser/Thr)1 => O-mannose core M3. G13087 + UDP-N-acetyl-D-galactosamine <=> O-mannose core M3 + UDP (R12292, EC 2.4.1.313). Catalysed by beta-1,3-N-acetylgalactosaminyltransferase 2: b3galnt2 (141795024).
Step 4: O-mannose core M3 => Phospho-core M3. O-mannose core M3 + ATP <=> Phospho-core M3 + ADP (R12293, EC 2.7.1.183). Catalysed by glycoprotein-mannosyl O6-kinase: pomk (141805541).
Step 5: New starting compound: CTP + D-Ribitol 5-phosphate => CDP-ribitol. Reaction R02921.
Step 6: CDP-ribitol + Phospho-core M3 => (GalNAc)1 (GlcNAc)1 (Man)1 (Rib-ol)1 (P)2 (Ser/Thr)1. Phospho-core M3 + CDP-ribitol <=> G13093 + CMP (R12294, EC 2.7.8.-). Catalysed by fukutin: fktn (141805608).
Step 7: (GalNAc)1 (GlcNAc)1 (Man)1 (Rib-ol)1 (P)2 (Ser/Thr)1 => (GalNAc)1 (GlcNAc)1 (Man)1 (Rib-ol)2 (P)3 (Ser/Thr)1. G13093 + CDP-ribitol <=> G13094 + CMP (R12295, EC 2.7.8.-). Catalysed by fukutin-related protein: fkrp (141797495).
Step 8: (GalNAc)1 (GlcNAc)1 (Man)1 (Rib-ol)2 (P)3 (Ser/Thr)1 => (GalNAc)1 (GlcNAc)1 (Man)1 (Rib-ol)2 (Xyl)1 (P)3 (Ser/Thr)1. UDP-D-xylose + G13094 <=> UDP + G13095 (R12244, EC 2.4.2.61). Catalysed by alpha-dystroglycan beta1,4-xylosyltransferase: 141786437, 141796895.
Step 9: (GalNAc)1 (GlcNAc)1 (Man)1 (Rib-ol)2 (Xyl)1 (P)3 (Ser/Thr)1 => (GalNAc)1 (GlcA)1 (GlcNAc)1 (Man)1 (Rib-ol)2 (Xyl)1 (P)3 (Ser/Thr)1. G13095 + UDP-D-glucuronate <=> G13096 + UDP (R12296, EC 2.4.1.-). Catalysed by beta-1,4-glucuronyltransferase 1: b4gat1 (141784444).
Step 10: (GalNAc)1 (GlcA)1 (GlcNAc)1 (Man)1 (Rib-ol)2 (Xyl)1 (P)3 (Ser/Thr)1 => (GalNAc)1 (GlcA)1 (GlcNAc)1 (Man)1 (Rib-ol)2 (Xyl)2 (P)3 (Ser/Thr)1. G13096 + UDP-D-xylose <=> G13097 + UDP (R12297, EC 2.4.2.-). Catalysed by glycosyltransferase-like protein LARGE: large2 (141787809), large1 (141810541).
Step 11: (GalNAc)1 (GlcA)1 (GlcNAc)1 (Man)1 (Rib-ol)2 (Xyl)2 (P)3 (Ser/Thr)1 => (GalNAc)1 (GlcA)2 (GlcNAc)1 (Man)1 (Rib-ol)2 (Xyl)2 (P)3 (Ser/Thr)1. G13097 + UDP-D-glucuronate <=> G13098 + UDP (R12298, EC 2.4.1.-). Catalysed by glycosyltransferase-like protein LARGE: large2, large1.

Further reactions
(Man)1 (Ser/Thr)1 => (GlcNAc)1 (Man)1 (Ser/Thr)1. UDP-N-acetyl-D-glucosamine + G13027 <=> UDP + G13026 (R07619, EC 2.4.1.-). Catalysed by beta-1,2-N-acetylglucosaminyltransferase: 141789067, 141789541.
(GlcNAc)1 (Man)1 (Ser/Thr)1 => (GlcNAc)2 (Man)1 (Ser/Thr)1. UDP-N-acetyl-D-glucosamine + G13026 <=> UDP + G13028 (R07621, EC 2.4.1.-). Catalysed by mannosyl alpha-1,6-glycoprotein beta-1,6-N-acetyl-glucosaminyltransferase, isozyme B: 141809550, 141809930.

Other genes on the map
b3gat1b (141791586): (RefSeq) galactosylgalactosylxylosylprotein 3-beta-glucuronosyltransferase 1 [K00735; EC 2.4.1.135]
141797797: galactosylgalactosylxylosylprotein 3-beta-glucuronosyltransferase 1-like isoform X1 [K00735; EC 2.4.1.135]
st3gal3a (141788945): (RefSeq) ST3 beta-galactoside alpha-2,3-sialyltransferase 3a isoform X1 [K00781; EC 2.4.3.6]
st3gal3b (141804049): (RefSeq) ST3 beta-galactoside alpha-2,3-sialyltransferase 3b isoform X1 [K00781; EC 2.4.3.6]
fut9a (141806948): (RefSeq) 4-galactosyl-N-acetylglucosaminide 3-alpha-L-fucosyltransferase 9 [K03663; EC 2.4.1.152]
141797873: alpha-(1,3)-fucosyltransferase 4-like [K07632; EC 2.4.1.-]
b4galt1l (141793900): (RefSeq) beta-1,4-galactosyltransferase 1 [K07966; EC 2.4.1.22, 2.4.1.90, 2.4.1.38, 2.4.1.-]
b4galt2 (141803974): (RefSeq) beta-1,4-galactosyltransferase 2 [K07967; EC 2.4.1.22, 2.4.1.90, 2.4.1.38, 2.4.1.-]
b4galt3 (141799536): (RefSeq) beta-1,4-galactosyltransferase 3 [K07968; EC 2.4.1.90, 2.4.1.38, 2.4.1.-]
141800519: beta-1,4-galactosyltransferase 3 [K07968; EC 2.4.1.90, 2.4.1.38, 2.4.1.-]
chst10 (141786128): (RefSeq) carbohydrate sulfotransferase 10 isoform X1 [K09674; EC 2.8.2.-]
b3gat2 (141795486): (RefSeq) galactosylgalactosylxylosylprotein 3-beta-glucuronosyltransferase 2 [K10157; EC 2.4.1.135]

The pathway described above: Mannose type O-glycan biosynthesis - Halichoeres trimaculatus (threespot wrasse)
KEGG pathway htc00515
Class: Metabolism > Glycan biosynthesis and metabolism
